Valine, leucine and isoleucine degradation in Methanococcus aeolicus Nankai-3
Subsystem of KBase model GCF_000017185.1, a genome-scale metabolic model of Methanococcus aeolicus Nankai-3. It holds 3 reactions and 1 gene.
The model file names no subsystems; reactions are grouped by the subsystem or pathway that their identifiers have in BiGG, VMH, KEGG or MetaCyc, so a group may be only a fragment of its pathway.

reaction | equation | compartment | EC | gene rule | PMID
rxn01575_c0: L-Isoleucine:2-oxoglutarate aminotransferase | 2-Oxoglutarate + L-Isoleucine <=> L-Glutamate + 3MOP | cytosol | 2.6.1.42 | ilvE [MAEO_RS06065] | -
rxn00903_c0: L-Valine:2-oxoglutarate aminotransferase | 2-Oxoglutarate + L-Valine <=> L-Glutamate + 3-Methyl-2-oxobutanoate | cytosol | 2.6.1.42, 2.6.1.6 | ilvE [MAEO_RS06065] | -
rxn00806_c0: L-Leucine:2-oxoglutarate aminotransferase | 2-Oxoglutarate + L-Leucine <=> L-Glutamate + 4MOP | cytosol | 2.6.1.42, 2.6.1.6, 2.6.1.67 | ilvE [MAEO_RS06065] | -